Threonine and Lysine Metabolism in Carnobacterium divergens DSM 20623 66
Subsystem of EMBL GEMs Carnobacterium divergens DSM 20623 66, a genome-scale metabolic model of Carnobacterium divergens DSM 20623 66. It holds 14 reactions and 17 genes.
The model file names no subsystems; reactions are grouped by the subsystem or pathway that their identifiers have in BiGG, VMH, KEGG or MetaCyc, so a group may be only a fragment of its pathway.

reaction | equation | compartment | EC | gene rule | PMID
Aspartate kinase | L-Aspartate + ATP <=> 4-Phospho-L-aspartate + ADP | cytosol | 2.7.2.4 | DY202_RS09870 or dapG | -
Aspartate-semialdehyde dehydrogenase | L-Aspartate 4-semialdehyde + NADP+ + Phosphate <=> 4-Phospho-L-aspartate + H+ + NADPH | cytosol | 1.2.1.11 | DY202_RS07265 | -
L-allo-threonine dehydrogenase | L-Allo-threonine + NADP+ <=> L-2-Amino-3-oxobutanoate + H+ + NADPH | cytosol | 1.1.1.381 | DY202_RS09625 or DY202_RS00945 | -
Homoserine dehydrogenase (NADPH) | L-Homoserine + NADP+ <=> L-Aspartate 4-semialdehyde + H+ + NADPH | cytosol | 1.1.1.3 | DY202_RS05080 | -
Dihydrodipicolinate synthase | L-Aspartate 4-semialdehyde + Pyruvate => 2,3-Dihydrodipicolinate + H+ + 2 H2O | cytosol | - | dapA | -
Dihydrodipicolinate reductase (NADPH) | 2,3-Dihydrodipicolinate + H+ + NADPH => NADP+ + 2,3,4,5-Tetrahydrodipicolinate | cytosol | 1.3.1.26 | dapB | -
Tetrahydrodipicolinate succinylase | H2O + Succinyl-CoA + 2,3,4,5-Tetrahydrodipicolinate => CoA + N-Succinyl-2-L-amino-6-oxoheptanedioate | cytosol | 2.3.1.117 | - | -
Succinyldiaminopimelate transaminase | 2-Oxoglutarate + N-Succinyl-LL-2,6-diaminoheptanedioate <=> L-Glutamate + N-Succinyl-2-L-amino-6-oxoheptanedioate | cytosol | 2.6.1.17 | WP_081890709.1 | -
Homoserine kinase | ATP + L-Homoserine => ADP + H+ + O-Phospho-L-homoserine | cytosol | 2.7.1.39 | WP_081890706.1 | -
Threonine synthase | H2O + O-Phospho-L-homoserine => Phosphate + L-Threonine | cytosol | 4.2.3.1 | thrC | -
Succinyl-diaminopimelate desuccinylase | H2O + N-Succinyl-LL-2,6-diaminoheptanedioate => LL-2,6-Diaminoheptanedioate + Succinate | cytosol | 3.5.1.18 | pepV or DY202_RS07210 or DY202_RS02500 | -
Diaminopimelate epimerase | LL-2,6-Diaminoheptanedioate <=> Meso-2,6-Diaminoheptanedioate | cytosol | 5.1.1.7 | dapF | -
Diaminopimelate decarboxylase | Meso-2,6-Diaminoheptanedioate + H+ => CO2 + L-Lysine | cytosol | 4.1.1.20 | lysA | -
Lysine decarboxylase | H+ + L-Lysine => 1,5-Diaminopentane + CO2 | cytosol | 4.1.1.18 | DY202_RS11100 | -